Pathway: Vasopressin-regulated water reabsorption - Vulpes lagopus (Arctic fox)
KEGG pathway vlg04962
Organism: Vulpes lagopus (Arctic fox) (Eukaryotes > Animals > Mammals > Carnivora)
Projected from a reference pathway through KEGG orthologs, so not all of it need apply to this organism.
Class: Organismal Systems > Excretory system

## Interactions and regulation (reference wiring, genes placed by orthology)
Key: -> activation, -| inhibition, => induced expression, =| repressed expression, --- binding, -+- dissociation, ..> indirect effect, -/- lost interaction, ... state change.
VAMP2 --- STX4
AVP -> AVPR2
AVPR2 -> 121477898 [GNAS]/121477899 [GNAS]
121477898 [GNAS]/121477899 [GNAS] -> ADCY6/ADCY3/ADCY9
ADCY6/ADCY3/ADCY9 -> 3',5'-Cyclic AMP
3',5'-Cyclic AMP -> PRKACB/PRKACA
PRKACB/PRKACA -> ARHGDIA/ARHGDIB/ARHGDIG; CREB1 group (CREB1, CREB3L4, CREB3L2, CREB3, CREB3L3, CREB3L1, CREB5)
PRKACB/PRKACA -> AQP2 (phosphorylation)
CREB1 group => AQP2

## Genes
AVPR2 (121483316): arginine vasopressin receptor 2 [K04228]
PRKACB (121486651): cAMP-dependent protein kinase catalytic subunit beta isoform X1 [K04345; EC 2.7.11.11]
PRKACA (121495416): cAMP-dependent protein kinase catalytic subunit alpha [K04345; EC 2.7.11.11]
121477898: guanine nucleotide-binding protein G(s) subunit alpha isoform X1 [K04632]
121477899: neuroendocrine secretory protein 55 [K04632]
DCTN1 (121490571): dynactin subunit 1 isoform X1 [K04648]
AVP (121477863): arginine vasopressin [K05242]
CREB1 (121480493): cyclic AMP-responsive element-binding protein 1 isoform X1 [K05870]
NSF (121473599): vesicle-fusing ATPase isoform X1 [K06027; EC 3.6.4.6]
RAB5A (121478865): ras-related protein Rab-5A [K07887]
RAB5B (121491264): Ras-related protein Rab-5B [K07888]
RAB5C (121473647): Ras-related protein Rab-5C [K07889]
RAB11A (121484638): Ras-related protein Rab-11A [K07904]
RAB11B (121495526): Ras-related protein Rab-11B [K07905]
ADCY3 (121491160): adenylate cyclase type 3 [K08043; EC 4.6.1.1]
ADCY6 (121479760): adenylate cyclase type 6 isoform X1 [K08046; EC 4.6.1.1]
ADCY9 (121486234): adenylate cyclase type 9 [K08049; EC 4.6.1.1]
CREB5 (121474745): cyclic AMP-responsive element-binding protein 5 isoform X1 [K09047]
CREB3L4 (121484743): cyclic AMP-responsive element-binding protein 3-like protein 4 isoform X1 [K09048]
CREB3L2 (121489094): cyclic AMP-responsive element-binding protein 3-like protein 2 [K09048]
CREB3 (121494424): cyclic AMP-responsive element-binding protein 3 isoform X1 [K09048]
CREB3L3 (121494648): cyclic AMP-responsive element-binding protein 3-like protein 3 [K09048]
CREB3L1 (121501517): cyclic AMP-responsive element-binding protein 3-like protein 1 [K09048]
AQP2 (121480343): aquaporin-2 [K09865]
AQP4 (121490407): aquaporin-4 [K09866]
AQP3 (121496165): aquaporin-3 [K09876]
DYNC1H1 (121492828): cytoplasmic dynein 1 heavy chain 1 [K10413]
DYNC2H1 (121499433): cytoplasmic dynein 2 heavy chain 1 isoform X1 [K10414]
DYNC1I2 (121471416): cytoplasmic dynein 1 intermediate chain 2 isoform X1 [K10415]
DYNC1I1 (121474515): cytoplasmic dynein 1 intermediate chain 1 isoform X1 [K10415]
DYNC1LI1 (121478832): cytoplasmic dynein 1 light intermediate chain 1 [K10416]
DYNC1LI2 (121500164): cytoplasmic dynein 1 light intermediate chain 2 isoform X1 [K10416]
DYNC2LI1 (121490781): cytoplasmic dynein 2 light intermediate chain 1 isoform X1 [K10417]
DYNLL2 (121473123): dynein light chain 2, cytoplasmic [K10418]
DYNLL1 (121475777): dynein light chain 1, cytoplasmic [K10418]
DCTN2 (121491131): dynactin subunit 2 isoform X1 [K10424]
DCTN4 (121486705): dynactin subunit 4 isoform X1 [K10426]
DCTN5 (121486146): dynactin subunit 5 [K10427]
DCTN6 (121488960): dynactin subunit 6 [K10428]
ARHGDIA (121473067): Rho GDP-dissociation inhibitor [K12462]
ARHGDIB (121480412): Rho GDP-dissociation inhibitor [K12462]
ARHGDIG (121486753): Rho GDP-dissociation inhibitor [K12462]
STX4 (121488305): syntaxin 4 [K13502]
VAMP2 (121499754): vesicle-associated membrane protein 2 [K13504]
